One subsystem of Gut microbiome atlas model msp_0034, a genome-scale metabolic model of [Faecalibacterium] sp. CAG:74 (metagenomic species pangenome msp_0034): 16 reactions.
The model file names no subsystems; reactions are grouped by the subsystem or pathway that their identifiers have in BiGG, VMH, KEGG or MetaCyc, so a group may be only a fragment of its pathway.

1. 2-Hydroxybutane-1,2,4-tricarboxylate 2-oxoglutarate-lyase, EC 2.3.3.14, 4.1.3.21
   H2O + Acetyl-CoA + 2-Oxoglutarate -> CoA + H+ + Homocitrate  (cytosol)

2. L-2-Aminoadipate:2-oxoglutarate aminotransferase, EC 2.6.1.39
   2-Oxoglutarate + L-2-Aminoadipate <-> L-Glutamate + 2-Oxoadipate  (cytosol)

3. Acetyl-L,L-diaminopimelate aminotransferase, EC 2.6.1.-
   2-Oxoglutarate + N-acetyl-LL-2,6-diaminopimelate <-> L-Glutamate + L-2-Acetamido-6-oxopimelate  (cytosol)

4. N-Succinyl-L-2,6-diaminoheptanedioate:2-ocoglytarate, EC 2.6.1.17
   2-Oxoglutarate + N-Succinyl-L-2,6-diaminopimelate <-> L-Glutamate + N-Succinyl-L-2-amino-6-oxopimelate  (cytosol)

5. Acetyl-CoA:L-2,3,4,5-tetrahydrodipicolinate N2-acetyltransferase, EC 2.3.1.89
   H2O + Acetyl-CoA + tetrahydrodipicolinate <-> CoA + L-2-Acetamido-6-oxopimelate  (cytosol)

6. N6-Acetyl-LL-2,6-diaminoheptanedioate amidohydrolase, EC 3.5.1.47
   H2O + N-acetyl-LL-2,6-diaminopimelate -> Acetate + LL-2,6-Diaminopimelate  (cytosol)

7. N-Succinyl-LL-2,6-diaminoheptanedioate amidohydrolase, EC 3.5.1.18
   H2O + N-Succinyl-L-2,6-diaminopimelate <-> Succinate + LL-2,6-Diaminopimelate  (cytosol)

8. LL-2,6-Diaminoheptanedioate 2-epimerase, EC 5.1.1.7
   LL-2,6-Diaminopimelate <-> meso-2,6-Diaminopimelate  (cytosol)

9. meso-2,6-Diaminoheptanedioate carboxy-lyase, EC 4.1.1.20
   H+ + meso-2,6-Diaminopimelate -> CO2 + L-Lysine  (cytosol)

10. N6-(L-1,3-Dicarboxypropyl)-L-lysine:NAD+ oxidoreductase, EC 1.5.1.7
   NADH + 2-Oxoglutarate + L-Lysine + H+ -> H2O + NAD + Saccharopine  (cytosol)

11. meso-2,6-diaminoheptanedioate:NADP+ oxidoreductase (deaminating), EC 1.4.1.16
   H2O + NADP + meso-2,6-Diaminopimelate <-> NADPH + NH3 + H+ + L-2-Amino-6-oxopimelate  (cytosol)

12. UDP-N-acetylmuramoyl-L-alanyl-D-glutamate:meso-2,6-, EC 6.3.2.13
   ATP + meso-2,6-Diaminopimelate + UDP-N-acetylmuramoyl-L-alanyl-D-glutamate -> ADP + Phosphate + H+ + UDP-N-acetylmuramoyl-L-alanyl-D-gamma-glutamyl-meso-2-6-diaminopimelate  (cytosol)

13. UDP-N-acetylmuramoyl-L-alanyl-D-glutamyl-meso-2,6-, EC 6.3.2.10, 6.3.2.15
   ATP + Ala-Ala + UDP-N-acetylmuramoyl-L-alanyl-D-gamma-glutamyl-meso-2-6-diaminopimelate -> ADP + Phosphate + H+ + UDP-N-acetylmuramoyl-L-alanyl-D-glutamyl-6-carboxy-L-lysyl-D-alanyl- D-alanine  (cytosol)

14. LL-2,6-diaminoheptanedioate:2-oxoglutarate aminotransferase, EC 2.6.1.83
   2-Oxoglutarate + LL-2,6-Diaminopimelate -> H2O + L-Glutamate + H+ + tetrahydrodipicolinate  (cytosol)

15. 2,3,4,5-Tetrahydrodipicolinate:NAD+ oxidoreductase, EC 1.3.1.26
   NAD + tetrahydrodipicolinate <-> NADH + H+ + Dihydrodipicolinate  (cytosol)

16. 2,3,4,5-Tetrahydrodipicolinate:NADP+ oxidoreductase, EC 1.3.1.26
   NADP + tetrahydrodipicolinate <-> NADPH + H+ + Dihydrodipicolinate  (cytosol)

Subsystem: Lysine biosynthesis